Cell wall organisation > pectin > modification and degradation > pectin-dependent cell adhesion > fucosyl transferase (ESMD)
Cucumis sativus, MapMan bin assignment (MapMan store resource 536)

Identifier: 21.3.5.5.3
Parent bin: Cell wall organisation > pectin > modification and degradation > pectin-dependent cell adhesion

Genes assigned to this bin (3):
- csav3_4g028450
- csav3_5g028410
- csav3_5g040420
